Organism: Nicotiana tabacum
Source: PlantRegMap

Genes with the motif in their promoter (900):
LOC107809163 LOC107803096 LOC107779306 LOC107762854 LOC107760667 LOC107782372 LOC107801237 LOC107780046 LOC107770372 LOC107810302 LOC107763109 LOC107827923 LOC107781137 LOC107804031 LOC107760473 LOC107793162 LOC107784082 LOC107797641 LOC107811616 LOC107816390 LOC107785013 LOC107795135 LOC107760336 LOC107770028 LOC107826126
LOC107809423 LOC107816442 LOC107811853 LOC107813201 LOC107829643 LOC107806109 LOC107825735 LOC107775620 LOC107791159 LOC107803489 LOC107793638 LOC107809349 LOC107759524 LOC107831252 LOC107822162 LOC107769932 LOC107791220 LOC107784717 LOC107770388 LOC107831105 LOC107811631 LOC107815751 LOC107790261 LOC107760938 LOC107830067
LOC107808376 LOC107795246 LOC107805035 LOC107788959 LOC107771624 LOC107768930 LOC107821866 LOC107766392 LOC107827482 LOC107799881 LOC107812548 LOC107813412 LOC107801836 LOC107797087 LOC107780233 LOC107810858 LOC107814329 LOC107825631 LOC107815848 LOC107797427 LOC107778689 LOC107830761 LOC107790250 LOC107819422 LOC107810123
LOC107787687 LOC107759629 LOC107771084 LOC107830304 LOC107797730 LOC107818097 LOC107824405 LOC107764097 LOC107811048 LOC107769188 LOC107789472 LOC107792267 LOC107828601 LOC107760221 LOC107820407 LOC107780424 LOC107814645 LOC107792971 LOC107823626 LOC107826085 LOC107770004 LOC107832701 LOC107793002 LOC107774210 LOC107766053
LOC107822220 LOC107825217 LOC107791913 LOC107803685 LOC107787288 LOC107801262 LOC107831033 LOC107792277 LOC107765437 LOC107805868 LOC107784498 LOC107818719 LOC107827545 LOC107824464 LOC107780624 LOC107830889 LOC107786647 LOC107773039 LOC107767110 LOC107786084 LOC107779262 LOC107793232 LOC107806413 LOC107797894 LOC107763014
LOC107780092 LOC107821624 LOC107768902 LOC107793413 LOC107807067 LOC107775864 LOC107814767 LOC107832058 LOC107787860 LOC107791747 LOC107785989 LOC107776391 LOC107801028 LOC107809954 LOC107830155 LOC107787294 LOC107785164 LOC107810758 LOC107803262 LOC107778181 LOC107791058 LOC107773374 LOC107808782 LOC107784850 LOC107767226
LOC107826125 LOC107831583 LOC107785948 LOC107824717 LOC107760340 LOC107783166 LOC107775368 LOC107810222 LOC107830495 LOC107831296 LOC107785871 LOC107806584 LOC107784404 LOC107810736 LOC107804442 LOC107821072 LOC107790027 LOC107820305 LOC107804446 LOC107819068 LOC107794108 LOC107821107 LOC107813958 LOC107782937 LOC107830528
LOC107793744 LOC107827612 LOC107828915 LOC107799014 LOC107817574 LOC107795017 LOC107781940 LOC107797752 LOC107832758 LOC107765920 LOC107775282 LOC107765283 LOC107828233 LOC107765814 LOC107763997 LOC107780387 LOC107793665 LOC107800153 LOC107820410 LOC107781456 LOC107789552 LOC107787980 LOC107774361 LOC107784501 LOC107828037
LOC107810731 LOC107766041 LOC107766474 LOC107808111 LOC107819174 LOC107785134 LOC107828795 LOC107769544 LOC107822634 LOC107817108 LOC107798190 LOC107775753 LOC107809821 LOC107817947 LOC107831175 LOC107824480 LOC107771082 LOC107825324 LOC107764796 LOC107801167 LOC107811001 LOC107785657 LOC107818897 LOC107795011 LOC107760776
LOC107781217 LOC107822014 LOC107809846 LOC107777705 LOC107824173 LOC107795642 LOC107783843 LOC107779855 LOC107767354 LOC107821534 LOC107778071 LOC107795937 LOC107825232 LOC107810680 LOC107810049 TRNAD-GUC LOC107763475 LOC107817502 LOC107805451 LOC107825752 LOC107820961 LOC107772113 LOC107822127 LOC107813797 LOC107808800
LOC107767623 LOC107808526 LOC107773303 LOC107763249 LOC107805938 LOC107812613 LOC107829205 LOC107829538 LOC107796257 LOC107788388 LOC107778862 LOC107788981 LOC107823035 LOC107779084 LOC107783514 LOC107763002 LOC107785913 LOC107802075 LOC107831788 LOC107767800 LOC107807911 LOC107793730 LOC107794342 LOC107790239 LOC107806391
LOC107800482 LOC107761631 LOC107776205 LOC107800738 LOC107807693 LOC107822190 LOC107774181 LOC107817151 LOC107819076 LOC107804874 LOC107822808 LOC107829890 LOC107765881 LOC107790467 LOC107826971 LOC107803984 LOC107770760 LOC107806587 LOC107830855 LOC107805273 LOC107826347 LOC107807784 LOC107760775 LOC107820613 LOC107765772
LOC107821991 LOC107810092 LOC107820874 LOC107772091 LOC107794399 LOC107808113 LOC107768507 LOC107777406 LOC107778112 LOC107797459 LOC107794474 LOC107809901 LOC107803999 LOC107760584 LOC107773850 LOC107809139 LOC107797757 LOC107794628 LOC107775570 LOC107791057 LOC107769931 LOC107805646 LOC107815943 LOC107787355 LOC107770107
LOC107806971 LOC107831833 LOC107811451 LOC107797840 LOC107767159 LOC107806136 LOC107813036 LOC107786542 LOC107770208 LOC107808398 LOC107807550 LOC107823328 LOC107760233 LOC107771733 LOC107780042 LOC107799770 LOC107832139 LOC107794101 LOC107764568 LOC107774145 LOC107814620 LOC107770521 LOC107780246 LOC107772221 LOC107785587
LOC107776795 LOC107826046 LOC107810796 LOC107789257 LOC107800991 LOC107797553 LOC107783992 LOC107816903 LOC107828017 LOC107806517 LOC107763250 LOC107825396 LOC107795809 LOC107824462 LOC107824191 LOC107827821 LOC107760639 LOC107781210 LOC107830262 LOC107809518 LOC107817662 LOC107810495 LOC107786213 LOC107766044 LOC107817035
LOC107771607 LOC107800745 LOC107759302 LOC107781424 LOC107768493 LOC107802869 LOC107778328 LOC107804709 LOC107797911 LOC107817116 LOC107811965 LOC107824143 LOC107798181 LOC107790330 LOC107830911 LOC107762125 LOC107814761 LOC107806833 LOC107828054 LOC107789785 LOC107829534 LOC107790644 LOC107772885 LOC107788089 LOC107814616
LOC107807987 LOC107831826 LOC107797486 LOC107800077 LOC107817596 LOC107803065 LOC107762425 LOC107791811 LOC107797969 LOC107827438 LOC107832275 LOC107809613 LOC107794447 LOC107805744 LOC107760116 LOC107778803 LOC107817435 LOC107818234 LOC107802632 LOC107803249 TRNAG-UCC LOC107812146 LOC107799146 LOC107783949 LOC107811134
LOC107766189 LOC107768998 LOC107802637 LOC107800682 LOC107780093 LOC107790701 LOC107781262 LOC107796408 LOC107812555 LOC107831991 LOC107786491 LOC107796704 LOC107803451 LOC107765217 LOC107828399 LOC107767066 LOC107770765 LOC107773124 LOC107782652 LOC107829372 LOC107777569 LOC107781703 LOC107817766 LOC107769730 LOC107771364
LOC107787099 LOC107823366 LOC107796069 LOC107804995 LOC107788820 LOC107803972 LOC107777424 LOC107785619 LOC107797170 LOC107787216 LOC107831198 LOC107805897 LOC107801728 LOC107787482 LOC107815766 LOC107786372 LOC107782844 LOC107791353 LOC107783529 LOC107788632 LOC107778005 LOC107797805 LOC107784975 LOC107762313 LOC107771288
LOC107775929 LOC107772241 LOC107819375 LOC107783124 LOC107779805 orf129a LOC107771911 LOC107822828 LOC107790108 LOC107767546 LOC107831619 LOC107813630 LOC107815355 TRNAQ-UUG LOC107817507 LOC107802252 LOC107781231 LOC107782802 LOC107830438 LOC107775324 LOC107778573 LOC107801909 LOC107830885 LOC107769671 LOC107818498
LOC107811230 LOC107829022 LOC107774020 LOC107799939 LOC107803136 LOC107819764 LOC107811919 LOC107765581 LOC107829795 LOC107775990 LOC107792801 LOC107828460 LOC107795026 LOC107795779 LOC107795701 LOC107766222 LOC107794134 LOC107792009 LOC107824613 LOC107823959 LOC107831040 LOC107783985 LOC107772464 LOC107805848 LOC107761429
LOC107807664 LOC107780156 LOC107816643 LOC107774399 LOC107796044 LOC107782854 LOC107830315 LOC107770056 LOC107827567 LOC107794991 LOC107823245 LOC107812686 LOC107778318 LOC107827184 LOC107796301 LOC107775428 LOC107828957 LOC107760947 LOC107804741 LOC107811471 LOC107828004 LOC107817553 LOC107788452 LOC107830026 LOC107828033
LOC107824584 LOC107809528 LOC107826743 LOC107806289 LOC107760130 LOC107762587 LOC107776122 LOC107813300 LOC107780682 LOC107821827 LOC107828412 LOC107785914 LOC107817251 LOC107821727 LOC107768676 LOC107829990 LOC107767104 LOC107772259 LOC107821623 LOC107775499 LOC107778808 LOC107792000 LOC107764084 LOC107762692 LOC107801862
LOC107775791 LOC107819464 LOC107802445 LOC107789675 LOC107821657 LOC107802538 LOC107830154 LOC107771999 LOC107801910 LOC107802779 LOC107802522 LOC107812886 LOC107762139 LOC107826202 LOC107759010 LOC107825535 LOC107825107 LOC107811418 LOC107804609 LOC107818571 LOC107771033 LOC107803269 LOC107815235 LOC107788924 LOC107809495
LOC107818389 LOC107790662 LOC107813925 LOC107765467 LOC107788855 LOC107802858 LOC107793643 LOC107808410 LOC107815158 LOC107782176 LOC107821956 LOC107807216 LOC107764647 TRNAV-AAC LOC107773573 LOC107767258 LOC107821165 LOC107770704 LOC107781272 LOC107815295 LOC107793513 LOC107775968 LOC107829420 LOC107785874 LOC107783861
LOC107786799 LOC107769504 LOC107818030 LOC107832044 LOC107767214 LOC107832132 LOC107816748 LOC107831836 LOC107830267 LOC107785797 LOC107797237 LOC107828516 LOC107790421 LOC107799562 LOC107832056 LOC107825723 LOC107770614 LOC107783140 LOC107793962 LOC107777429 LOC107769040 LOC107762792 LOC107764646 LOC107793590 LOC107815443
LOC107775857 LOC107795920 LOC107790320 LOC107801537 LOC107775377 LOC107805587 LOC107782301 LOC107813291 LOC107812257 LOC107830926 LOC107813713 LOC107830363 LOC107804480 LOC107807238 LOC107801436 LOC107805712 LOC107782963 LOC107820120 LOC107820915 LOC107811361 LOC107811022 LOC107813538 LOC107789305 LOC107766562 LOC107818340
LOC107812264 LOC107792813 LOC107790814 LOC107778622 LOC107771880 LOC107824732 LOC107815811 LOC107790197 LOC107769228 LOC107787703 LOC107791393 LOC107780248 LOC107789643 LOC107769274 LOC107812980 LOC107762129 LOC107781139 LOC107793428 LOC107824883 LOC107778498 LOC107813782 LOC107762622 LOC107818833 LOC107823846 LOC107828323
LOC107795976 LOC107762014 LOC107783371 LOC107817016 LOC107801772 LOC107822194 LOC107789956 LOC107776441 LOC107773619 LOC107766087 LOC107800813 LOC107771276 LOC107761355 LOC107828893 LOC107810986 LOC107785721 LOC107813927 LOC107812067 LOC107761372 LOC107798492 LOC107831443 LOC107793214 LOC107759861 LOC107812900 LOC107775768
LOC107825693 LOC107764405 LOC107821174 LOC107802253 LOC107791780 LOC107806335 LOC107758988 LOC107817150 LOC107762640 LOC107803892 LOC107762608 LOC107768183 orf143 LOC107806387 LOC107828234 LOC107831364 LOC107784836 LOC107789568 LOC107766910 LOC107790633 LOC107759008 LOC107760030 TRNAF-GAA LOC107789335 LOC107781725
LOC107799831 LOC107775881 LOC107759580 LOC107790147 LOC107769048 LOC107772106 LOC107778334 LOC107765074 LOC107788774 LOC107763204 LOC107805407 LOC107797098 LOC107766448 LOC107806237 LOC107816659 LOC107820906 TRNAR-CCU LOC107829130 LOC107820777 LOC107811541 LOC107789100 LOC107782741 LOC107798386 LOC107808821 LOC107789839
LOC107819906 LOC107802426 LOC107787337 LOC107764514 LOC107831442 LOC107827833 LOC107829835 LOC107794033 LOC107786231 LOC107765167 LOC107771167 LOC107831571 LOC107799516 LOC107815468 LOC107770601 LOC107829873 LOC107784049 LOC107816244 LOC107807017 LOC107808418 LOC107779015 LOC107819852 LOC107808752 LOC107811808 LOC107805634
LOC107758948 LOC107789900 LOC107768993 LOC107799375 LOC107782768 LOC107768141 LOC107803648 LOC107797659 LOC107805984 LOC107798078 LOC107762723 LOC107779469 LOC107764704 LOC107831937 LOC107789564 LOC107800623 LOC107785139 LOC107796402 LOC107769922 LOC107819959 LOC107802254 LOC107786149 LOC107776300 LOC107808905 LOC107814493
LOC107774888 LOC107792406 LOC107830275 LOC107823507 LOC107826318 LOC107767111 LOC107779715 LOC107759078 LOC107791010 LOC107821450 LOC107806441 LOC107822205 LOC107790056 LOC107820238 LOC107795176 LOC107774848 LOC107780722 LOC107791321 LOC107768385 LOC107816790 LOC107791748 LOC107825907 LOC107822981 LOC107770895 LOC107823909
LOC107777827 LOC107800193 LOC107790869 LOC107773715 LOC107823409 LOC107827188 LOC107789949 LOC107780956 LOC107762932 LOC107800783 LOC107807819 LOC107798730 LOC107785170 LOC107816530 LOC107795713 LOC107761100 LOC107796846 LOC107778363 LOC107799180 LOC107766173 LOC107771184 LOC107811573 LOC107799006 LOC107793640 LOC107761692
LOC107826771 LOC107771360 LOC107811614 LOC107763587 LOC107830766 LOC107820612 LOC107778868 LOC107807516 LOC107819106 LOC107785729 LOC107765096 LOC107831985 LOC107771059 LOC107785254 LOC107819019 LOC107825366 LOC107824053 LOC107761966 LOC107771338 LOC107803320 LOC107824074 LOC107771616 LOC107786488 LOC107777433 LOC107795065

Regulon: LOC107826136 targets
